Organism: Arabidopsis thaliana
Source: MapMan bin assignment (PLAZA 5.0)

Genes assigned to this bin (2):
- CPL1 (C-terminal domain phosphatase-like 1)
- CPL2 (carboxyl-terminal domain (ctd) phosphatase-like 2)

MapMan bin: RNA biosynthesis > RNA polymerase II-dependent transcription > RNA polymerase-II phosphorylation/dephosphorylation > group-I phosphatase
Identifier: 15.3.2.2
Parent bin: RNA biosynthesis > RNA polymerase II-dependent transcription > RNA polymerase-II phosphorylation/dephosphorylation
